A KEGG organism pathway
Organism: Haloimpatiens lingqiaonensis (Prokaryotes > Bacteria > Clostridia > Haloimpatiens)
Genes are placed on KEGG's reference pathway by orthology. The organism may not use every step.
Only part of this genome's gene assignments is listed here.

Reactions:
3-Phospho-D-glyceroyl phosphate => D-Glyceraldehyde 3-phosphate. D-Glyceraldehyde 3-phosphate + Orthophosphate + NAD+ <=> 3-Phospho-D-glyceroyl phosphate + NADH + H+ (R01061, EC 1.2.1.12). Catalysed by glyceraldehyde 3-phosphate dehydrogenase (phosphorylating): gap (ACHF1L_12440).
D-Glyceraldehyde 3-phosphate <=> Glycerone phosphate (R01015, EC 5.3.1.1). Catalysed by triosephosphate isomerase (TIM): tpiA (ACHF1L_12430).

This pathway is Carbon fixation in photosynthetic organisms - Haloimpatiens lingqiaonensis.
KEGG pathway hlq00710
Class: Metabolism > Energy metabolism
